Organism: Adineta steineri. Proteins placed by automatic annotation (unreviewed entries).

Sub-pathway: L-ornithine and urea from L-arginine
Step 1 of 1: arginase (EC 3.5.3.1). Genes: QVE165_LOCUS27725 (A0A813UDZ2), QVE165_LOCUS35838 (A0A815K2F6)
  L-arginine + H2O = urea + L-ornithine [RHEA:20569]

Pathway: urea cycle (nitrogen metabolism) in Adineta steineri.
